Organism: Solanum lycopersicum. PlantSEED functional roles with their genes and reactions; genes were assigned by protein similarity to curated Arabidopsis enzymes.

Catalase (EC 1.11.1.6)
  genes: cat1 (Solyc12g094620.1.1), CAT2 (Solyc02g082760.2.1), LOC101259333 (Solyc04g082460.2.1)
  2 H2O2 => 2 H2O + O2

PlantSEED subsystem: Detoxification.
Class: Other
MetaCyc pathways covered: superoxide radicals degradation